Propanoate degradation in Thauera aminoaromatica

Class: Organic acid metabolism. Proteins placed by automatic annotation (unreviewed entries).

Member: aconitate hydratase (EC 4.2.1.3); 2-methylisocitrate dehydratase (EC 4.2.1.99). Genes: Tmz1t_2008 (C4ZP01)
  citrate = D-threo-isocitrate [RHEA:10336]
  (2S,3R)-3-hydroxybutane-1,2,3-tricarboxylate = 2-methyl-cis-aconitate + H2O [RHEA:17941]
